MapMan bin: Protein translocation > chloroplast > thylakoid membrane Tat translocation system > component cpTatC
Species: Zea mays
Database: MapMan bin assignment (PLAZA 5.0)
Identifier: 23.1.6.1
Parent bin: Protein translocation > chloroplast > thylakoid membrane Tat translocation system

Genes assigned to this bin (2):
- LOC100279882 (Sec-independent protein translocase protein TATC chloroplastic)
- LOC103632985 (sec-independent protein translocase protein TATC, chloroplastic)
